AMP biosynthesis via de novo pathway in Yamadazyma tenuis ATCC 10573

Class: Purine metabolism. Proteins placed by automatic annotation (unreviewed entries).

Sub-pathway: AMP from IMP
Step 1 of 2: adenylosuccinate synthase (EC 6.3.4.4). Genes: CANTEDRAFT_113272 (G3B1Q5)
  IMP + L-aspartate + GTP = N(6)-(1,2-dicarboxyethyl)-AMP + GDP + phosphate + 2 H(+) [RHEA:15753]
Step 2 of 2: adenylosuccinate lyase (EC 4.3.2.2). Genes: CANTEDRAFT_113463 (G3B2G8)
  (2S)-2-[5-amino-1-(5-phospho-beta-D-ribosyl)imidazole-4-carboxamido]succinate = 5-amino-1-(5-phospho-beta-D-ribosyl)imidazole-4-carboxamide + fumarate [RHEA:23920]
  N(6)-(1,2-dicarboxyethyl)-AMP = fumarate + AMP [RHEA:16853]
